Organism: Lachnellula willkommii. Proteins placed by automatic annotation (unreviewed entries).

Sub-pathway: L-cysteine from L-homocysteine and L-serine
Step 1 of 2: cystathionine beta-synthase (EC 4.2.1.22). Genes: CYS4 (LAWI1_G002006, A0A559MJ55)
  L-homocysteine + L-serine = L,L-cystathionine + H2O [RHEA:10112]

Pathway: L-cysteine biosynthesis (amino-acid biosynthesis) in Lachnellula willkommii.
